Organism: Luteibacter rhizovicinus DSM 16549 LJ96, genome GCF_001887595.1 (Gammaproteobacteria); 21 of 21 orthologous groups of one pathway present.

- RpsA, Ribosomal protein S1 (COG0539): BJI69_RS15725 (WP_046966708.1, 557 aa)
- RpsB, Ribosomal protein S2 (COG0052): BJI69_RS02260 (WP_046968677.1, 282 aa)
- RpsC, Ribosomal protein S3 (COG0092): BJI69_RS12165 (WP_046967251.1, 240 aa)
- RpsD, Ribosomal protein S4 or related protein (COG0522): BJI69_RS12250 (WP_046967235.1, 208 aa)
- RpsE, Ribosomal protein S5 (COG0098): BJI69_RS12220 (WP_046967240.1, 169 aa)
- RpsF, Ribosomal protein S6 (COG0360): BJI69_RS00855 (WP_046981370.1, 140 aa)
- RpsG, Ribosomal protein S7 (COG0049): BJI69_RS12115 (WP_046969521.1, 155 aa)
- RpsH, Ribosomal protein S8 (COG0096): BJI69_RS12205 (WP_046967243.1, 131 aa)
- RpsI, Ribosomal protein S9 (COG0103): BJI69_RS04830 (WP_036138010.1, 130 aa)
- RpsJ, Ribosomal protein S10 (COG0051): BJI69_RS12130 (WP_036140140.1, 103 aa)
- RpsK, Ribosomal protein S11 (COG0100): BJI69_RS12245 (WP_007513384.1, 128 aa)
- RpsL, Ribosomal protein S12 (COG0048): BJI69_RS12110 (WP_046969520.1, 124 aa)
- RpsM, Ribosomal protein S13 (COG0099): BJI69_RS12240 (WP_046967236.1, 118 aa)
- RpsN, Ribosomal protein S14 (COG0199): BJI69_RS12200 (WP_046967244.1, 101 aa)
- RpsO, Ribosomal protein S15P/S13E (COG0184): BJI69_RS21355 (WP_046981277.1, 88 aa)
- RpsP, Ribosomal protein S16 (COG0228): BJI69_RS00790 (WP_046981443.1, 83 aa)
- RpsQ, Ribosomal protein S17 (COG0186): BJI69_RS12180 (WP_046967248.1, 86 aa)
- RpsR, Ribosomal protein S18 (COG0238): BJI69_RS00850 (WP_029214018.1, 76 aa)
- RpsS, Ribosomal protein S19 (COG0185): BJI69_RS12155 (WP_029213892.1, 90 aa)
- RpsT, Ribosomal protein S20 (COG0268): BJI69_RS01475 (WP_046969368.1, 87 aa)
- RpsU, Ribosomal protein S21 (COG0828): BJI69_RS09365 (WP_029213735.1, 71 aa)

Pathway or system: Ribosome 30S subunit.
